Organism: Setaria italica
Source: MapMan bin assignment (PLAZA 5.0)

E2 conjugating enzyme variant component (1):
Seita.2G366300

Regulator component (1):
Seita.5G177000

MapMan bin: Protein homeostasis > ubiquitin-proteasome system > ubiquitin-fold protein conjugation > Cullin-based ubiquitylation complexes > CUL4-DDB1 E3 ubiquitin ligase complexes > COP10-DET1 module
Identifier: 19.2.2.8.3.3
Parent bin: Protein homeostasis > ubiquitin-proteasome system > ubiquitin-fold protein conjugation > Cullin-based ubiquitylation complexes > CUL4-DDB1 E3 ubiquitin ligase complexes
Child terms with annotated genes: Protein homeostasis > ubiquitin-proteasome system > ubiquitin-fold protein conjugation > Cullin-based ubiquitylation complexes > CUL4-DDB1 E3 ubiquitin ligase complexes > COP10-DET1 module > E2 conjugating enzyme variant component COP10 (1); Protein homeostasis > ubiquitin-proteasome system > ubiquitin-fold protein conjugation > Cullin-based ubiquitylation complexes > CUL4-DDB1 E3 ubiquitin ligase complexes > COP10-DET1 module > regulator component DET1 (1)
